Tetrahydrofolate biosynthesis in Ornithorhynchus anatinus

Class: Cofactor biosynthesis. Proteins placed by automatic annotation (unreviewed entries).

Sub-pathway: 5,6,7,8-tetrahydrofolate from 7,8-dihydrofolate
Step 1 of 1: dihydrofolate reductase (EC 1.5.1.3). Genes: DHFR (A0A6I8NIG7)
  (6S)-5,6,7,8-tetrahydrofolate + NADP(+) = 7,8-dihydrofolate + NADPH + H(+) [RHEA:15009]
